# Photosynthesis > photorespiration > serine hydroxymethyltransferase (SHM)

Organism: Ceratophyllum demersum
Source: MapMan bin assignment (PLAZA 5.0)

Genes assigned to this bin (7):
- CDE01G0207
- CDE02G0953
- CDE03G0464
- CDE04G3194
- CDE06G0540
- CDE06G2522
- CDE08G1555

Identifier: 1.3.5
Parent bin: Photosynthesis > photorespiration
